Pathway: Xylene degradation - Listeria welshimeri
KEGG pathway lwe00622
Organism: Listeria welshimeri (Prokaryotes > Bacteria > Bacilli > Listeria)
Derived from the reference map by orthology, which does not show that the pathway is active here.
Class: Metabolism > Xenobiotics biodegradation and metabolism

## Reactions
* 4-Methylcatechol => 2-Hydroxy-5-methyl-cis,cis-muconic semialdehyde. 4-Methylcatechol + Oxygen <=> 2-Hydroxy-5-methyl-cis,cis-muconic semialdehyde (R05295, EC 1.13.11.2). Catalysed by catechol 2,3-dioxygenase: lwe0613.
* 2-Hydroxy-5-methyl-cis,cis-muconate <=> 2-Oxo-5-methyl-cis-muconate (R05389, EC 5.3.2.6). Catalysed by 4-oxalocrotonate tautomerase: lwe2514.
* 2,3-Dihydroxytoluene => 2-Hydroxy-6-keto-2,4-heptadienoate. 2,3-Dihydroxytoluene + Oxygen <=> 2-Hydroxy-6-keto-2,4-heptadienoate (R04089, EC 1.13.11.2). Catalysed by catechol 2,3-dioxygenase: lwe0613.
